A KEGG organism pathway
Organism: Candidatus Thiodictyon syntrophicum (Prokaryotes > Bacteria > other Gammaproteobacteria > Thiodictyon)
Derived from the reference map by orthology, which does not show that the pathway is active here.
Only part of this genome's gene assignments is listed here.

[Genes]
- THSYN_27100: exodeoxyribonuclease I [K01141; EC 3.1.11.1]
- THSYN_23265: DNA ligase (NAD(+)) LigA [K01972; EC 6.5.1.2]
- THSYN_05985: DNA polymerase III subunit alpha [K02337; EC 2.7.7.7]
- THSYN_00010: DNA polymerase III subunit beta [K02338; EC 2.7.7.7]
- THSYN_01130: DNA polymerase III subunit chi [K02339; EC 2.7.7.7]
- THSYN_28035: DNA polymerase III subunit delta [K02340; EC 2.7.7.7]
- THSYN_16055: DNA polymerase III subunit delta' [K02341; EC 2.7.7.7]
- THSYN_01075: DNA polymerase III subunit epsilon [K02342; EC 2.7.7.7]
- THSYN_10565: hypothetical protein [K02342; EC 2.7.7.7]
- THSYN_20330: DNA polymerase III subunit epsilon [K02342; EC 2.7.7.7]
- THSYN_27890: DNA polymerase III subunit epsilon [K02342; EC 2.7.7.7]
- THSYN_15645: DNA polymerase III subunit gamma/tau [K02343; EC 2.7.7.7]
- THSYN_02390: single-stranded DNA-binding protein [K03111]
- THSYN_30300: single-stranded DNA-binding protein [K03111]
- THSYN_16335: DNA mismatch repair protein MutS [K03555]
- mutL (THSYN_13460): DNA mismatch repair protein MutL [K03572]
- THSYN_23170: exodeoxyribonuclease VII large subunit [K03601; EC 3.1.11.6]
- THSYN_23360: exodeoxyribonuclease VII small subunit [K03602; EC 3.1.11.6]
- THSYN_12715: DNA helicase II [K03657; EC 5.6.2.4]
- THSYN_29880: DNA helicase UvrD [K03657; EC 5.6.2.4]
- THSYN_08955: single-stranded-DNA-specific exonuclease RecJ [K07462; EC 3.1.-.-]

The pathway described above: Mismatch repair - Candidatus Thiodictyon syntrophicum
KEGG pathway tsy03430
Class: Genetic Information Processing > Replication and repair
